L-glutamine degradation I

Organism: Aquilegia coerulea
Source: AcoeruleaCyc enzyme list, placed on PMN pathways by enzyme name (computationally predicted pathway/genome database)

Reactions in order:
1. L-glutamine + H2O => L-glutamate + ammonia + H+ (EC 3.5.1.38, 3.5.1.2; GLUTAMIN-RXN)
   enzyme: glutaminase, encoded by Aqcoe1G286500, Aqcoe5G038000, Aqcoe2G314300, Aqcoe2G042000, Aqcoe5G459300, Aqcoe2G279700, Aqcoe6G106500, Aqcoe5G320100, Aqcoe5G013900, Aqcoe5G246200, Aqcoe2G095300, Aqcoe6G086800, Aqcoe3G226200, Aqcoe3G063900, Aqcoe7G106200, Aqcoe7G180000, Aqcoe3G080600, Aqcoe7G011100, Aqcoe7G032900, Aqcoe7G304200, Aqcoe7G107100, Aqcoe1G420300, Aqcoe1G415100, Aqcoe1G076500, Aqcoe1G155900

Genes (25): Aqcoe1G286500, Aqcoe5G038000, Aqcoe2G314300, Aqcoe2G042000, Aqcoe5G459300, Aqcoe2G279700, Aqcoe6G106500, Aqcoe5G320100, Aqcoe5G013900, Aqcoe5G246200, Aqcoe2G095300, Aqcoe6G086800, Aqcoe3G226200, Aqcoe3G063900, Aqcoe7G106200, Aqcoe7G180000, Aqcoe3G080600, Aqcoe7G011100, Aqcoe7G032900, Aqcoe7G304200, Aqcoe7G107100, Aqcoe1G420300, Aqcoe1G415100, Aqcoe1G076500, Aqcoe1G155900

Identifier: GLUTAMINDEG-PWY
Pathway class: L-glutamine Degradation
Linked pathways: L-glutamate -> L-glutamate degradation II
Evidence in the reference record: experimental

Summary (from the reference record of this pathway):
General Background

L-glutamine is the amino group donor for many cellular biosynthetic reactions and serves as a storage reservoir of ammonia, playing an important role in nitrogen metabolism. In eukaryotes, L-glutamine is converted to L-glutamate by glutaminase, the enzyme responsible for L-glutamine catabolism. In plants, bacteria, and archaea, L-glutamine can also be converted to L-glutamate by the reversible glutamate synthase reaction, also known as GOGAT for glutamine: α-oxoglutarate aminotransferase (see pathway glutamine degradation II). [Voet04, Gottschalk86]

About This Pathway

Wild-type Escherichia coli K-12 grows only poorly on L-glutamine as the sole source of carbon, although mutants that gain the ability to utilize L-glutamine can be isolated easily [PMID 6115851]. In contrast, L-glutamine supports rapid growth as the sole source of nitrogen, although growth is biphasic with a transition in mid-log phase [PMID 12218022]. No mutants unable to utilize L-glutamine as the sole source of nitrogen have been identified.

Two enzymes able to degrade L-glutamine, glutaminase and glutaminase B, were purified from Escherichia coli B; no mutants were identified at the time, and thus the identity of the genes encoding them has not been established. Recently, two genes encoding glutaminases with properties resembling those of glutaminase A and B have been identified in Escherichia coli K-12 [PMID 18459799]. Reviewed in Reitzer, L., Catabolism of Amino Acids and Related Compounds, Module 3.4.7 [ECOSAL].
